A KEGG organism pathway
Organism: Sulfurospirillum sp. 1612 (Prokaryotes > Bacteria > Campylobacterota > Sulfurospirillum)
Projected from a reference pathway through KEGG orthologs, so not all of it need apply to this organism.
Only part of this genome's gene assignments is listed here.

## Reactions
* GTP => 2,5-Diamino-6-(5-phospho-D-ribosylamino)pyrimidin-4(3H)-one. GTP + 4 H2O <=> Formate + 2,5-Diamino-6-(5-phospho-D-ribosylamino)pyrimidin-4(3H)-one + 2 Orthophosphate (R00425, EC 3.5.4.25). Catalysed by GTP cyclohydrolase II: ribA (SFB89_03020).
* 2,5-Diamino-6-(5-phospho-D-ribosylamino)pyrimidin-4(3H)-one => 5-Amino-6-(5'-phosphoribosylamino)uracil. 2,5-Diamino-6-(5-phospho-D-ribosylamino)pyrimidin-4(3H)-one + H2O <=> 5-Amino-6-(5'-phosphoribosylamino)uracil + Ammonia (R03459, EC 3.5.4.26). Catalysed by diaminohydroxyphosphoribosylaminopyrimidine deaminase / 5-amino-6-(5-phosphoribosylamino)uracil reductase: ribD (SFB89_02245).
* 5-Amino-6-(5'-phosphoribosylamino)uracil => 5-Amino-6-(5'-phospho-D-ribitylamino)uracil. 5-Amino-6-(5'-phospho-D-ribitylamino)uracil + NADP+ <=> 5-Amino-6-(5'-phosphoribosylamino)uracil + NADPH + H+ (R03458, EC 1.1.1.193). Catalysed by diaminohydroxyphosphoribosylaminopyrimidine deaminase / 5-amino-6-(5-phosphoribosylamino)uracil reductase: ribD.
* 5-Amino-6-(1-D-ribitylamino)uracil + L-3,4-Dihydroxybutan-2-one 4-phosphate => 6,7-Dimethyl-8-(D-ribityl)lumazine. 5-Amino-6-(1-D-ribitylamino)uracil + L-3,4-Dihydroxybutan-2-one 4-phosphate <=> 6,7-Dimethyl-8-(D-ribityl)lumazine + 2 H2O + Orthophosphate (R04457, EC 2.5.1.78). Catalysed by 6,7-dimethyl-8-ribityllumazine synthase: ribH (SFB89_09565).
* 6,7-Dimethyl-8-(D-ribityl)lumazine => Riboflavin. 2 6,7-Dimethyl-8-(D-ribityl)lumazine <=> Riboflavin + 5-Amino-6-(1-D-ribitylamino)uracil (R00066, EC 2.5.1.9). Catalysed by riboflavin synthase: ribE (SFB89_09805).
* Prenol => Dimethylallyl phosphate. Prenol + ATP <=> Dimethylallyl phosphate + ADP (R12897, EC 2.7.1.-). Catalysed by hydroxyethylthiazole kinase: thiM (SFB89_00885).

The pathway described above: Riboflavin metabolism - Sulfurospirillum sp. 1612
KEGG pathway sulu00740
Class: Metabolism > Metabolism of cofactors and vitamins
